Pathway: AMPK signaling pathway - Lagenorhynchus albirostris (white-beaked dolphin)
KEGG pathway lalb04152
Organism: Lagenorhynchus albirostris (white-beaked dolphin) (Eukaryotes > Animals > Mammals > Artiodactyla)
Derived from the reference map by orthology, which does not show that the pathway is active here.
Class: Environmental Information Processing > Signal transduction

## Interactions and regulation (reference wiring, genes placed by orthology)
* Key: -> activation, -| inhibition, => induced expression, =| repressed expression, --- binding, -+- dissociation, ..> indirect effect, -/- lost interaction, ... state change.
* beta-D-Fructose 2,6-bisphosphate -> PFKL/PFKP/PFKM
* beta-D-Fructose 2,6-bisphosphate -| FBP2/FBP1
* HNF4A => G6PC3/G6PC1/G6PC2; PCK1/PCK2
* LEP -> LEPR
* MAP3K7 -> PRKAA2 group (PRKAA2, PRKAA1, PRKAB1, PRKAB2, PRKAG3, PRKAG2, PRKAG1) (phosphorylation)
* PRKAA2 group -| ELAVL1
* PRKAA2 group -> PFKFB1 group (PFKFB1, PFKFB2, PFKFB3, PFKFB4); EEF2K; PPARGC1A; MLYCD; the complex of TSC1 + TSC2 (phosphorylation)
* PRKAA2 group -| CRTC2; GYS1/GYS2; LIPE; HMGCR; ACACB; ACACA; MTOR/RPTOR/AKT1S1; TBC1D1; CFTR (phosphorylation)
* PRKAA2 group -| SREBF1 (indirect effect)
* CRTC2 => PCK1/PCK2; PPARGC1A
* EEF2K -| EEF2
* ELAVL1 -> CCND1; CCNA1/CCNA2
* PPARGC1A ... PPARGC1A
* PPARGC1A => SLC2A4
* TBC1D1 -| RAB2A group (RAB2A, RAB8A, RAB10, RAB11B, RAB14)
* RAB2A group -> SLC2A4
* SREBF1 => FASN; ACACA; SCD/SCD5
* the complex of TSC1 + TSC2 -| RHEB/132527839 [RHEB]
* RHEB/132527839 [RHEB] -> MTOR/RPTOR/AKT1S1
* MTOR/RPTOR/AKT1S1 -> RPS6KB1/RPS6KB2; PPARG
* MTOR/RPTOR/AKT1S1 -| EIF4EBP1; ULK1
* CREB1 group (CREB1, CREB3L4, CREB3L3, CREB3, CREB3L2, CREB3L1, CREB5) --- CRTC2
* ADIPOQ -> ADIPOR1/ADIPOR2
* ADIPOR1/ADIPOR2 -> Calcium cation (indirect effect)
* Calcium cation -> CAMKK2
* CAMKK2 -> PRKAA2 group (phosphorylation)
* ADRA1A -> PRKAA2 group (indirect effect)
* the complex of STRADA/STRADB + CAB39L/CAB39 + STK11 -> PRKAA2 group (phosphorylation)
* NAD+ -> SIRT1
* FOXO1/FOXO3 ... FOXO1/FOXO3
* CIDEA -| PRKAA2 group
* Malonyl-CoA -| CPT1A/CPT1B/CPT1C
* IGF1 -> IGF1R
* IGF1R -> IRS1 group (IRS1, IRS2, IRS4, 132504817 [IRS3])
* IRS1 group -> PIK3CD group (PIK3CD, PIK3CB, PIK3CA, PIK3R3, PIK3R1, PIK3R2)
* PIK3CD group -> Phosphatidylinositol-3,4,5-trisphosphate
* Phosphatidylinositol-3,4,5-trisphosphate -> PDPK1
* PDPK1 -> AKT3/AKT2/AKT1 (phosphorylation)
* AKT3/AKT2/AKT1 -| the complex of TSC1 + TSC2
* INS -> INSR
* INSR -> IRS1 group

## Genes
* HMGCR (132516896): hydroxymethylglutaryl-CoA reductase (NADPH) [K00021; EC 1.1.1.34]
* SCD (132506760): stearoyl-CoA desaturase (Delta-9 desaturase) [K00507; EC 1.14.19.1]
* SCD5 (132519747): stearoyl-CoA desaturase (Delta-9 desaturase) [K00507; EC 1.14.19.1]
* FASN (132511349): fatty acid synthase, animal type [K00665; EC 2.3.1.85]
* GYS1 (132510411): glycogen synthase [K00693; EC 2.4.1.11]
* GYS2 (132529082): glycogen synthase [K00693; EC 2.4.1.11]
* PFKL (132521376): (RefSeq) ATP-dependent 6-phosphofructokinase, liver type isoform X1 [K00850; EC 2.7.1.11]
* PFKP (132524449): (RefSeq) ATP-dependent 6-phosphofructokinase, platelet type [K00850; EC 2.7.1.11]
* PFKM (132529635): (RefSeq) ATP-dependent 6-phosphofructokinase, muscle type [K00850; EC 2.7.1.11]
* PIK3CD (132515254): phosphatidylinositol-4,5-bisphosphate 3-kinase catalytic subunit alpha/beta/delta [K00922; EC 2.7.1.153]
* PIK3CB (132520904): phosphatidylinositol-4,5-bisphosphate 3-kinase catalytic subunit alpha/beta/delta [K00922; EC 2.7.1.153]
* PIK3CA (132521007): phosphatidylinositol-4,5-bisphosphate 3-kinase catalytic subunit alpha/beta/delta [K00922; EC 2.7.1.153]
* G6PC3 (132510849): glucose-6-phosphatase [K01084; EC 3.1.3.9]
* G6PC1 (132512044): glucose-6-phosphatase [K01084; EC 3.1.3.9]
* G6PC2 (132521787): glucose-6-phosphatase [K01084; EC 3.1.3.9]
* PFKFB3 (132526025): 6-phosphofructo-2-kinase / fructose-2,6-biphosphatase 3 [K01103; EC 2.7.1.105, 3.1.3.46]
* MLYCD (132510021): malonyl-CoA decarboxylase [K01578; EC 4.1.1.9]
* PCK1 (132505724): phosphoenolpyruvate carboxykinase (GTP) [K01596; EC 4.1.1.32]
* PCK2 (132517590): phosphoenolpyruvate carboxykinase (GTP) [K01596; EC 4.1.1.32]
* ACACB (132532397): acetyl-CoA carboxylase / biotin carboxylase 2 [K01946; EC 6.4.1.2, 6.3.4.14, 2.1.3.15]
* PIK3R3 (132514819): phosphoinositide-3-kinase regulatory subunit alpha/beta/delta [K02649]
* PIK3R1 (132516864): phosphoinositide-3-kinase regulatory subunit alpha/beta/delta [K02649]
* PIK3R2 (132517475): phosphoinositide-3-kinase regulatory subunit alpha/beta/delta [K02649]
* EEF2 (132517754): elongation factor 2 [K03234]
* PPP2R1A (132509767): (RefSeq) serine/threonine-protein phosphatase 2A 65 kDa regulatory subunit A alpha isoform isoform X1 [K03456]
* PPP2R1B (132526295): (RefSeq) serine/threonine-protein phosphatase 2A 65 kDa regulatory subunit A beta isoform isoform X1 [K03456]
* FBP2 (132523769): fructose-1,6-bisphosphatase I [K03841; EC 3.1.3.11]
* FBP1 (132523771): fructose-1,6-bisphosphatase I [K03841; EC 3.1.3.11]
* ADRA1A (132523885): adrenergic receptor alpha-1A [K04135]
* PPP2R2D (132507499): (RefSeq) serine/threonine-protein phosphatase 2A 55 kDa regulatory subunit B delta isoform isoform X1 [K04354]
* PPP2R2B (132518514): (RefSeq) serine/threonine-protein phosphatase 2A 55 kDa regulatory subunit B beta isoform isoform X1 [K04354]
* PPP2R2C (132519677): (RefSeq) protein phosphatase 2, regulatory subunit B, gamma isoform X1 [K04354]
* PPP2R2A (132523875): (RefSeq) serine/threonine-protein phosphatase 2A 55 kDa regulatory subunit B alpha isoform isoform X1 [K04354]
* PPP2CB (132512585): (RefSeq) serine/threonine-protein phosphatase 2A catalytic subunit beta isoform isoform X1 [K04382; EC 3.1.3.16]
* PPP2CA (132517065): (RefSeq) serine/threonine-protein phosphatase 2A catalytic subunit alpha isoform [K04382; EC 3.1.3.16]
* MAP3K7 (132530548): mitogen-activated protein kinase kinase kinase 7 [K04427; EC 2.7.11.25]
* AKT3 (132508501): RAC serine/threonine-protein kinase [K04456; EC 2.7.11.1]
* AKT2 (132510312): RAC serine/threonine-protein kinase [K04456; EC 2.7.11.1]
* AKT1 (132520052): RAC serine/threonine-protein kinase [K04456; EC 2.7.11.1]
* CCND1 (132525539): G1/S-specific cyclin-D1 [K04503]
* INS (132526579): insulin [K04526]
* INSR (132517699): insulin receptor [K04527; EC 2.7.10.1]
* RPS6KB1 (132511685): ribosomal protein S6 kinase beta [K04688; EC 2.7.11.1]
* RPS6KB2 (132525571): ribosomal protein S6 kinase beta [K04688; EC 2.7.11.1]
* CFTR (132524318): cystic fibrosis transmembrane conductance regulator [K05031; EC 5.6.1.6]
* LEPR (132516138): leptin receptor [K05062]
* IGF1R (132523918): insulin-like growth factor 1 receptor [K05087; EC 2.7.10.1]
* LEP (132524138): leptin [K05424]
* IGF1 (132528728): insulin-like growth factor 1 [K05459]
* CREB1 (132522135): cyclic AMP-responsive element-binding protein 1 [K05870]
* PDPK1 (132504990): 3-phosphoinositide dependent protein kinase-1 [K06276; EC 2.7.11.1]
* CCNA1 (132508663): cyclin-A [K06627]
* CCNA2 (132520015): cyclin-A [K06627]
* IRS2 (132508829): insulin receptor substrate 2 [K07187]
* LIPE (132509617): hormone-sensitive lipase [K07188; EC 3.1.1.79]
* SLC2A4 (132511969): MFS transporter, SP family, solute carrier family 2 (facilitated glucose transporter), member 4 [K07191]
* SREBF1 (132511964): sterol regulatory element-binding transcription factor 1 [K07197]
* PRKAA2 (132514743): 5'-AMP-activated protein kinase, catalytic alpha subunit [K07198; EC 2.7.11.31]
* PRKAA1 (132518866): 5'-AMP-activated protein kinase, catalytic alpha subunit [K07198; EC 2.7.11.31]
* PRKAB1 (132504320): 5'-AMP-activated protein kinase, regulatory beta subunit [K07199]
* PRKAB2 (132514454): 5'-AMP-activated protein kinase, regulatory beta subunit [K07199]
* PRKAG3 (132522089): 5'-AMP-activated protein kinase, regulatory gamma subunit [K07200]
* PRKAG2 (132524442): 5'-AMP-activated protein kinase, regulatory gamma subunit [K07200]
* PRKAG1 (132529613): 5'-AMP-activated protein kinase, regulatory gamma subunit [K07200]
* FOXO1 (132508668): forkhead box protein O1 [K07201]
* PPARGC1A (132519924): alpha peroxisome proliferator-activated receptor gamma coactivator 1-alpha [K07202]
* MTOR (132515236): serine/threonine-protein kinase mTOR [K07203; EC 2.7.11.1]
* RPTOR (132510842): regulatory associated protein of mTOR [K07204]
* EIF4EBP1 (132512663): eukaryotic translation initiation factor 4E binding protein 1 [K07205]
* TSC1 (132523251): tuberous sclerosis 1 [K07206]
* TSC2 (132506371): (RefSeq) tuberin isoform X1 [K07207]
* RHEB (132524443): Ras homolog enriched in brain [K07208]
* 132527839: Ras homolog enriched in brain [K07208]
* HNF4A (132505034): hepatocyte nuclear factor 4-alpha [K07292]
* ADIPOQ (132520521): adiponectin [K07296]
* ADIPOR1 (132506907): adiponectin receptor [K07297]
* ADIPOR2 (132528579): adiponectin receptor [K07297]
* STK11 (132517837): serine/threonine-protein kinase 11 [K07298; EC 2.7.11.1]
* CAMKK2 (132532372): calcium/calmodulin-dependent protein kinase kinase 2 [K07359; EC 2.7.11.17]
* RAB2A (132508331): Ras-related protein Rab-2A [K07877]
* RAB14 (132523393): Ras-related protein Rab-14 [K07881]
* RAB8A (132517421): Ras-related protein Rab-8A [K07901]
* RAB10 (132531742): Ras-related protein Rab-10 [K07903]
* RAB11B (132517669): Ras-related protein Rab-11B [K07905]
* STRADA (132510973): STE20-related kinase adapter protein alpha [K08271]
* CAB39L (132509033): calcium binding protein 39 [K08272]
* CAB39 (132522022): calcium binding protein 39 [K08272]
* EEF2K (132504754): elongation factor 2 kinase [K08292; EC 2.7.11.20]
* PPARG (132526781): peroxisome proliferator-activated receptor gamma [K08530]
* CPT1A (132525547): carnitine O-palmitoyltransferase 1, liver isoform [K08765; EC 2.3.1.21]
* CREB5 (132524672): cyclic AMP-responsive element-binding protein 5 [K09047]
* CREB3L4 (132513521): cyclic AMP-responsive element-binding protein 3 [K09048]
* CREB3L3 (132517751): cyclic AMP-responsive element-binding protein 3 [K09048]
* CREB3 (132523542): cyclic AMP-responsive element-binding protein 3 [K09048]
* CREB3L2 (132524536): cyclic AMP-responsive element-binding protein 3 [K09048]
* CREB3L1 (132525177): cyclic AMP-responsive element-binding protein 3 [K09048]
* FOXO3 (132530210): forkhead box protein O3 [K09408]
* ACACA (132511872): acetyl-CoA carboxylase / biotin carboxylase 1 [K11262; EC 6.4.1.2, 6.3.4.14, 2.1.3.15]
* SIRT1 (132507386): NAD-dependent protein deacetylase sirtuin 1 [K11411; EC 2.3.1.286]
* PPP2R3B (132514100): (RefSeq) serine/threonine-protein phosphatase 2A regulatory subunit B'' subunit beta isoform X1 [K11583]
* PPP2R3C (132517070): (RefSeq) serine/threonine-protein phosphatase 2A regulatory subunit B'' subunit gamma isoform X1 [K11583]
* PPP2R3A (132520921): (RefSeq) serine/threonine-protein phosphatase 2A regulatory subunit B'' subunit alpha isoform X1 [K11583]
* PPP2R5A (132509680): (RefSeq) serine/threonine-protein phosphatase 2A 56 kDa regulatory subunit alpha isoform [K11584]
* PPP2R5E (132515329): (RefSeq) serine/threonine-protein phosphatase 2A 56 kDa regulatory subunit epsilon isoform isoform X1 [K11584]
* PPP2R5B (132525666): (RefSeq) serine/threonine-protein phosphatase 2A 56 kDa regulatory subunit beta isoform isoform X1 [K11584]
* PPP2R5C (132525691): (RefSeq) serine/threonine-protein phosphatase 2A 56 kDa regulatory subunit gamma isoform isoform X1 [K11584]
* PPP2R5D (132527345): (RefSeq) serine/threonine-protein phosphatase 2A 56 kDa regulatory subunit delta isoform isoform X1 [K11584]
* ELAVL1 (132517679): ELAV-like protein 1 [K13088]
* IRS1 (132522040): insulin receptor substrate 1 [K16172]
* AKT1S1 (132509913): proline-rich AKT1 substrate 1 [K16184]
* CRTC2 (132513603): CREB-regulated transcription coactivator 2 [K16333]
* 132504817: insulin receptor substrate 3 [K17445]
* IRS4 (132512890): insulin receptor substrate 4 [K17446]
* STRADB (132522172): STE20-related kinase adapter protein beta [K17532]
* TBC1D1 (132519907): TBC1 domain family member 1 [K18341]
* PFKFB1 (132513936): 6-phosphofructo-2-kinase / fructose-2,6-biphosphatase 1 [K19028; EC 2.7.1.105, 3.1.3.46]
* PFKFB2 (132509335): 6-phosphofructo-2-kinase / fructose-2,6-biphosphatase 2 [K19029; EC 2.7.1.105, 3.1.3.46]
* PFKFB4 (132527045): 6-phosphofructo-2-kinase / fructose-2,6-biphosphatase 4 [K19030; EC 2.7.1.105, 3.1.3.46]
* CPT1B (132529720): carnitine O-palmitoyltransferase 1, muscle isoform [K19523; EC 2.3.1.21]
* CPT1C (132510031): carnitine O-palmitoyltransferase 1, brain isoform [K19524; EC 2.3.1.21]
* ULK1 (132503971): serine/threonine-protein kinase ULK1 [K21357; EC 2.7.11.1]
* CIDEA (132503840): cell death activator CIDE-A [K25893]
